Organism: Grifola frondosa. Proteins placed by automatic annotation (unreviewed entries).

Sub-pathway: L-glutamate from 2-oxoglutarate and L-glutamine (NAD(+) route)
Step 1 of 1: glutamate synthase (NADH) (EC 1.4.1.14). Genes: glt1 (A0H81_04121, A0A1C7MFM9)
  2 L-glutamate + NAD(+) = L-glutamine + 2-oxoglutarate + NADH + H(+) [RHEA:13753]

Pathway: L-glutamate biosynthesis via GLT pathway (amino-acid biosynthesis) in Grifola frondosa.
